# One carbon pool by folate - Aerophototrophica crusticola
KEGG pathway acru00670
Organism: Aerophototrophica crusticola (Prokaryotes > Bacteria > Alphaproteobacteria > Aerophototrophica)
Projected from a reference pathway through KEGG orthologs, so not all of it need apply to this organism.
Only part of this genome's gene assignments is listed here.
Class: Metabolism > Metabolism of cofactors and vitamins

Reactions
* 5,10-Methylenetetrahydrofolate <=> 5,10-Methenyltetrahydrofolate. 5,10-Methylenetetrahydrofolate + NADP+ <=> 5,10-Methenyltetrahydrofolate + NADPH (R01220, EC 1.5.1.5). Catalysed by methylenetetrahydrofolate dehydrogenase (NADP+) / methenyltetrahydrofolate cyclohydrolase: folD (HHL28_00090).
* 5,10-Methenyltetrahydrofolate <=> 10-Formyltetrahydrofolate. 5,10-Methenyltetrahydrofolate + H2O <=> 10-Formyltetrahydrofolate + H+ (R01655, EC 3.5.4.9). Catalysed by methylenetetrahydrofolate dehydrogenase (NADP+) / methenyltetrahydrofolate cyclohydrolase: folD.
* L-Cystathionine => L-Cysteine. L-Cystathionine + H2O <=> L-Cysteine + Ammonia + 2-Oxobutanoate (R01001, EC 4.4.1.1). Catalysed by cystathionine gamma-lyase: HHL28_10930.
* 5-Methyltetrahydrofolate <=> Tetrahydrofolate. 5-Methyltetrahydrofolate + L-Homocysteine <=> Tetrahydrofolate + L-Methionine (R00946, EC 2.1.1.13). Catalysed by 5-methyltetrahydrofolate--homocysteine methyltransferase: metH (HHL28_01795).
* Tetrahydrofolate <=> 5,10-Methylenetetrahydrofolate. [Protein]-S8-aminomethyldihydrolipoyllysine + Tetrahydrofolate <=> Dihydrolipoylprotein + 5,10-Methylenetetrahydrofolate + Ammonia (R04125, EC 2.1.2.10). Catalysed by glycine cleavage system T protein (aminomethyltransferase): gcvT (HHL28_02675).
* 5,10-Methylenetetrahydrofolate => 5-Methyltetrahydrofolate. 5-Methyltetrahydrofolate + NAD+ <=> 5,10-Methylenetetrahydrofolate + NADH + H+ (R07168, EC 1.5.1.54). Catalysed by methylenetetrahydrofolate reductase (NADH): metF (HHL28_12585).
* 5,10-Methenyltetrahydrofolate => Folinic acid. Folinic acid <=> 5,10-Methenyltetrahydrofolate + H2O (R02300, EC 2.1.2.10). Catalysed by glycine cleavage system T protein (aminomethyltransferase): gcvT.
* 10-Formyltetrahydrofolate => Tetrahydrofolate. 10-Formyltetrahydrofolate + H2O <=> Formate + Tetrahydrofolate (R00944, EC 3.5.1.10). Catalysed by formyltetrahydrofolate deformylase: purU (HHL28_07105).
* 10-Formyltetrahydrofolate <=> Tetrahydrofolate. 10-Formyltetrahydrofolate + 1-(5'-Phosphoribosyl)-5-amino-4-imidazolecarboxamide <=> Tetrahydrofolate + 1-(5'-Phosphoribosyl)-5-formamido-4-imidazolecarboxamide (R04560, EC 2.1.2.3). Catalysed by phosphoribosylaminoimidazolecarboxamide formyltransferase / IMP cyclohydrolase: purH (HHL28_08920).

Other genes on the map
* lpdA (HHL28_07000): dihydrolipoyl dehydrogenase [K00382; EC 1.8.1.4]
* gcvH (HHL28_02680): glycine cleavage system H protein [K02437]
